A KEGG organism pathway
Organism: Reichenbachiella agarivorans (Prokaryotes > Bacteria > Bacteroidota > Reichenbachiella)
Derived from the reference map by orthology, which does not show that the pathway is active here.

Genes
* N6H18_02850: pyridoxal phosphate-dependent aminotransferase family protein [K00654; EC 2.3.1.50]
* N6H18_05505: SDR family oxidoreductase [K04708; EC 1.1.1.102]
* N6H18_01745: hypothetical protein [K01201; EC 3.2.1.45]
* N6H18_10390: aromatic amino acid ammonia-lyase [K01745; EC 4.3.1.3]

Name of this pathway: Cornified envelope formation - Reichenbachiella agarivorans
KEGG pathway rek04382
Class: Organismal Systems > Development and regeneration
